Organism: Histophilus somni 2336, genome GCF_000019405.1 (Gammaproteobacteria); 10 of 11 orthologous groups of one pathway present.

- IlvA, Threonine deaminase (COG1171; EC 4.3.1.19): HSM_RS00245 (WP_178384340.1, 515 aa)
  L-threonine = 2-oxobutanoate + NH4(+)
- IlvB, Acetolactate synthase large subunit (COG0028; EC 2.2.1.6): HSM_RS00065 (WP_012340456.1, 558 aa)
  2 pyruvate + H(+) = (2S)-2-acetolactate + CO2
- IlvC, Ketol-acid reductoisomerase (COG0059; EC 1.1.1.86): HSM_RS09440 (WP_012340927.1, 493 aa)
  (1) (2R)-2,3-dihydroxy-3-methylbutanoate + NADP(+) = (2S)-2-acetolactate + NADPH + H(+). (2) (2R,3R)-2,3-dihydroxy-3-methylpentanoate + NADP(+) = (S)-2-ethyl-2-hydroxy-3-oxobutanoate + NADPH + H(+)
- IlvD, Dihydroxyacid dehydratase (COG0129; EC 4.2.1.9): HSM_RS01085 (WP_012341084.1, 611 aa)
  (2R)-2,3-dihydroxy-3-methylbutanoate = 3-methyl-2-oxobutanoate + H2O
- LeuA, Isopropylmalate synthase (COG0119; EC 2.3.3.13): HSM_RS03675 (WP_012341544.1, 517 aa)
  3-methyl-2-oxobutanoate + acetyl-CoA + H2O = (2S)-2-isopropylmalate + CoA + H(+)
- LeuC, 3-isopropylmalate dehydratase large subunit (COG0065; EC 4.2.1.33): HSM_RS03665 (WP_011608546.1, 469 aa)
  (2R,3S)-3-isopropylmalate = (2S)-2-isopropylmalate
- LeuD, 3-isopropylmalate dehydratase small subunit (COG0066; EC 4.2.1.33): HSM_RS03660 (WP_011608545.1, 200 aa)
  (2R,3S)-3-isopropylmalate = (2S)-2-isopropylmalate
- IlvE, Branched-chain amino acid aminotransferase (COG0115; EC 2.6.1.42): HSM_RS09160 (WP_256692754.1, 345 aa), HSM_RS10375 (WP_012341069.1, 193 aa)
  L-leucine + 2-oxoglutarate = 4-methyl-2-oxopentanoate + L-glutamate
- AspB, Alanine aminotransferase (COG0436; EC 2.6.1.2): HSM_RS05030 (WP_012341774.1, 404 aa)
  L-alanine + 2-oxoglutarate = pyruvate + L-glutamate
- TyrB, Aromatic amino acid transferase (COG1448; EC 2.6.1.57): HSM_RS06760 (WP_012340465.1, 396 aa)
  an aromatic L-alpha-amino acid + 2-oxoglutarate = an aromatic oxo-acid + L-glutamate
Not found in this genome: IlvH (COG0440)

Pathway or system: Isoleucine, leucine, valine biosynthesis.
